Organism: Brassica napus
Source: PlantRegMap
Method: promoter motif matches that lie in conserved elements or pass the FunTFBS conservation filter

Targets with a functional binding site (FunTFBS) (73):
BnaA01g00960D, BnaA01g12160D, BnaA01g12170D, BnaA01g13390D, BnaA01g16850D, BnaA01g32470D, BnaA02g08390D, BnaA02g20470D, BnaA02g33830D, BnaA03g23810D, BnaA03g30990D, BnaA03g32870D, BNAA03G53610D, BNAA04G13820D, BnaA05g02900D, BnaA05g35820D, BnaA06g10370D, BnaA07g20240D, BnaA07g24230D, BnaA07g24550D, BnaA08g00530D, BnaA08g00540D, BNAA08G15460D, BnaA08g27090D, BnaA09g25060D,
BnaA09g50220D, BnaA09g54270D, BnaA09g56690D, BnaA09g57150D, BnaAnng10170D, BnaAnng23890D, BnaAnng28460D, BnaAnng28470D, BNAC01G01990D, BnaC01g36990D, BnaC01g37590D, BNAC02G11930D, BnaC02g20210D, BnaC02g31000D, BnaC02g46240D, BnaC03g12390D, BnaC03g21100D, BnaC03g36090D, BnaC03g36290D, BnaC03g36300D, BnaC03g37310D, BnaC03g38000D, BnaC03g61750D, BnaC04g08100D, BnaC04g36130D,
BnaC04g41700D, BnaC04g41870D, BnaC05g11960D, BnaC05g13170D, BnaC05g37740D, BnaC06g05890D, BnaC06g25770D, BnaC06g26480D, BnaC07g11920D, BnaC07g13230D, BnaC07g22340D, BNAC07G46340D, BnaC08g23040D, BNAC08G31530D, BnaC08g39270D, BnaC09g18680D, BnaC09g30170D, BnaC09g38610D, BnaC09g42630D, BnaCnng13650D, BnaCnng16460D, BnaCnng52190D, BnaCnng55850D

Regulon: BnaA05g01800D targets
